Nucleotide excision repair - Erwinia persicina
KEGG pathway epe03420
Organism: Erwinia persicina (Prokaryotes > Bacteria > Enterobacteria > Erwinia)
The steps and any description are KEGG's general ones. This genome's genes are matched to them by orthology.
Class: Genetic Information Processing > Replication and repair

Genes
  CI789_10235: transcription-repair coupling factor [K03723; EC 5.6.2.4]
  CI789_16990: excinuclease ABC subunit UvrA [K03701]
  uvrB (CI789_11880): excinuclease ABC subunit B [K03702]
  CI789_10695: excinuclease ABC subunit UvrC [K03703]
  CI789_17605: DNA helicase II [K03657; EC 5.6.2.4]
  CI789_18410: DNA ligase B [K01972; EC 6.5.1.2]
  CI789_02020: DNA ligase (NAD(+)) LigA [K01972; EC 6.5.1.2]
